biotin biosynthesis from 8-amino-7-oxononanoate I

Organism: Vitis vinifera
Source: GrapeCyc enzyme list, placed on PMN pathways by enzyme name (computationally predicted pathway/genome database)

Reactions in order:
1. S-adenosyl-L-methionine + (8S)-8-amino-7-oxononanoate <=> S-adenosyl-4-methylsulfanyl-2-oxobutanoate + (7R,8S)-diaminononanoate (EC 2.6.1.62; DAPASYN-RXN)
   enzyme: 7,8-diaminopelargonic acid synthase, encoded by Vitvi11g01273
2. (7R,8S)-diaminononanoate + CO2 + ATP => dethiobiotin + phosphate + ADP + 3 H+ (EC 6.3.3.3; DETHIOBIOTIN-SYN-RXN)
   enzyme: dethiobiotin synthetase, encoded by Vitvi11g01273
3. 2 S-adenosyl-L-methionine + a sulfurated [sulfur carrier] + dethiobiotin + 2 reduced [2Fe-2S] ferredoxin => an unsulfurated [sulfur carrier] + biotin + 2 5'-deoxyadenosine + 2 L-methionine + 2 oxidized [2Fe-2S] ferredoxin (EC 2.8.1.6; 2.8.1.6-RXN)
   enzyme: biotin synthase, encoded by Vitvi07g02591, Vitvi07g04660, Vitvi11g00036, Vitvi00g04344, Vitvi11g00302, Vitvi05g01467, Vitvi15g00116, Vitvi17g01399, Vitvi16g04090, Vitvi07g00960

Genes (11): Vitvi11g01273, Vitvi07g02591, Vitvi07g04660, Vitvi11g00036, Vitvi00g04344, Vitvi11g00302, Vitvi05g01467, Vitvi15g00116, Vitvi17g01399, Vitvi16g04090, Vitvi07g00960

Identifier: PWY0-1507
Synonyms: biotin biosynthesis from 7-keto-8-aminopelargonate
Pathway class: Biotin Biosynthesis
Linked pathways: (8S)-8-amino-7-oxononanoate -> 8-amino-7-oxononanoate biosynthesis I; (8S)-8-amino-7-oxononanoate -> 8-amino-7-oxononanoate biosynthesis I
Evidence in the reference record: experimental

Summary (from the reference record of this pathway):
General information: biotin is a water soluble, heterocyclic cofactor for a small number of enzymes that facilitate the transfer of CO2 during carboxylation, decarboxylation and transcarboxylation reactions involved in fatty acid and carbohydrate metabolism [PMID 11706201, 15012185]. The biotin-requiring enzymes identified so far (including acetyl-CoA carboxylase, CPLX-6021, propionyl-CoA carboxylase, and pyruvate carboxylase) play essential roles in cell metabolism [PMID 8676868]. Biotin may also have functions in metabolism other than its mere catalytic role as an enzyme cofactor. It has been shown that biotin also carries out non-catalytic functions in the expression of methylcrotonyl-CoA carboxylase in Arabidopsis biotin-auxotroph mutants, by modulating and regulating gene expression [PMID 12644697]. Biotin biosynthesis is found in plants, bacteria (see BIOTIN-SYNTHESIS-PWY) and certain fungi. Although animals and most fungi cannot synthesize their own biotin, a daily intake is required for normal growth and development [PMID 11322938]. The biotin biosynthetic pathway has been explored in detail in bacteria (BIOTIN-SYNTHESIS-PWY). The ongoing success in sequencing whole genomes from other organisms has provided evidence that the general steps in bacterial biotin synthesis are conserved in plants [PMID 11322938]. About this pathway: The biotin pathway has been investigated using biotin-auxotroph mutants of bacteria and Arabidopsis thaliana. In Arabidopsis it could be shown that two enzymes correspond to certain mutations bio1 which has been shown to encode the biotin biosynthetic enzyme 7, 8-diaminopelargonic acid aminotransferase [PMID 8676868] and bio2 which encodes for the biotin synthase [PMID 8680961]. Biotin synthase is regarded as a key enzyme of the pathway. Despite of extensive studies the catalytic mechanism of this last step remains enigmatic and all the components involved in the reaction are not known yet. The reaction involves the insertion of a sulfur atom between the C 6 and C 9 of the imidazolidone ring of dethiobiotin and requires S-adenosyl-methionine (AdoMet) and a physiological reduction system to assemble the thiophene ring of biotin [PMID 0009501126]. During the reaction a radical species is generated by the reductive cleavage of AdoMet to introduce sulfur into dethiobiotin [PMID 11322938, 12714594]. The source of the sulfur in plants is not yet established but it has been proposed that biotin synthase itself may act as immediate sulfur donor hence proposing that biotin synthase is a reactant as well as a catalyst [PMID 9920791]. However, the biotin synthase activity could be clearly demonstrated in Arabidopsis utilizing the synthase and accessory proteins from E. coli [PMID 11706201]. It has been shown that mitochondrial components are necessary for the function of the enzyme, acting similar to the flavodoxin reduction system found in E. coli. The mitochondrial components identified were adrenodoxin, adrenodoxin reductase and cystein desulfurase (Nfs1) which proved to be essential for the plant biotin synthase reaction and accommodates the cellular location of the enzyme [PMID 12714594]. While the plant pathway is very similar to the bacterial one, a stable intermediate (9-mercaptodethiobiotin) was identified from cell cultures of lavender which differs from the pathway found in bacterial cells [PMID 8223585]. This compound is involved in the last step in biotin biosynthesis. The reaction, catalyzed by biotin synthase, is very complex and not yet fully understood. Furthermore, biotin synthase is the only enzyme of the pathway which has been investigated in plants on the molecular level [PMID 8680961, 9428635, 11706201, 12714594]. The enzyme catalyzing the first committed step of the biotin biosynthesis, i.e. 8-amino-7-oxononanoate synthase (AtbioF) is localised in the cytosol and not in the mitochondrium as is the last enzyme of the pathway biotin synthase. That strongly indicates that this pathway is compartimentalized which is also in contrast to the bacterial variant [PMID 16299174]. This complex spatial organization of biotin metabolism is comparable to the tetrahydrofolate biosynthesis (tetrahydrofolate biosynthesis II), another vitamin synthesized only by plants and microorganisms.
